A KEGG organism pathway
Organism: Nicrophorus vespilloides (burying beetle) (Eukaryotes > Animals > Insects > Coleoptera)
The steps and any description are KEGG's general ones. This genome's genes are matched to them by orthology.

Genes
  Chc (108558970): clathrin heavy chain [K04646]
  AP-2alpha (108564212): AP-2 complex subunit alpha [K11824]
  AP-2mu (108559160): AP-2 complex subunit mu [K11826]
  AP-2sigma (108565241): AP-2 complex subunit sigma [K11827]
  garnet (108557294): AP-3 complex subunit delta [K12396]
  rb (108559575): AP-3 complex subunit beta-2 [K12397]
  carmine (108568113): AP-3 complex subunit mu-1 [K12398]
  or (108567198): AP-3 complex subunit sigma-2 [K12399]
  Blos1 (108560254): biogenesis of lysosome-related organelles complex 1 subunit 1 [K20185]
  Blos2 (108568015): biogenesis of lysosome-related organelles complex 1 subunit 2 [K16750]
  108561045: uncharacterized protein LOC108561045 isoform X1 [K20186]
  108565509: uncharacterized protein LOC108565509 [K08366]
  Muted (108561557): biogenesis of lysosome-related organelles complex 1 subunit 5 [K20187]
  Pldn (108569502): biogenesis of lysosome-related organelles complex 1 subunit 6 [K20188]
  Snapin (108566712): SNAPIN protein homolog [K20002]
  Dysb (108560518): dysbindin protein homolog [K20189]
  Snap29 (108562988): synaptosomal-associated protein 29 [K08509]
  108561386: syntaxin-17 [K08491]
  108557723: sulfatase-modifying factor 1 [K13444; EC 1.8.3.7]
  Gnptab (108561151): N-acetylglucosamine-1-phosphotransferase subunits alpha/beta [K08239; EC 2.7.8.17]
  108564602: uncharacterized protein LOC108564602 [K10089]
  108562038: sensory neuron membrane protein 1-like [K12384]
  108564115: sensory neuron membrane protein 2-like [K12384]
  AP-1gamma (108563986): AP-1 complex subunit gamma-1 isoform X1 [K12391]
  AP-1-2beta (108558979): AP-1 complex subunit beta-1 [K12392]
  AP-1mu (108557607): AP-1 complex subunit mu-1 [K12393]
  AP-1sigma (108558061): AP-1 complex subunit sigma-2 isoform X1 [K12394]
  Gga (108559130): ADP-ribosylation factor-binding protein GGA3 [K12404]
  108561680: spatacsin [K19026]
  Sptz (108556548): zinc finger FYVE domain-containing protein 26 homolog isoform X1 [K19027]
  Cln3 (108565332): battenin [K12389]
  Vps29 (108558077): vacuolar protein sorting-associated protein 29 [K18467]
  Vps35 (108569522): vacuolar protein sorting-associated protein 35 isoform X1 [K18468]
  Vps26 (108564382): vacuolar protein sorting-associated protein 26B-like [K18466]
  Rab7 (108564398): ras-related protein Rab-7a [K07897; EC 3.6.5.2]
  Plekhm1 (108567084): pleckstrin homology domain-containing family M member 1 [K23282]
  108562512: V-type proton ATPase catalytic subunit [K02145; EC 7.1.2.2]
  Vha55 (108563306): V-type proton ATPase subunit [K02147]
  Vha44 (108566170): V-type proton ATPase subunit [K02148]

This pathway is Lysosome - Nicrophorus vespilloides (burying beetle).
KEGG pathway nvl04142
Class: Cellular Processes > Transport and catabolism

Lysosomes are membrane-delimited organelles in animal cells serving as the cell's main digestive compartment to which all sorts of macromolecules are delivered for degradation. They contain more than 40 hydrolases in an acidic environment (pH of about 5). After synthesis in the ER, lysosomal enzymes are decorated with mannose-6-phosphate residues, which are recognized by mannose-6-phosphate receptors in the trans-Golgi network. They are packaged into clathrin-coated vesicles and are transported to late endosomes. Substances for digestion are acquired by the lysosomes via a series of processes including endocytosis, phagocytosis, and autophagy.
